# Lysine biosynthesis - Paenibacillus pabuli
KEGG pathway ppab00300
Organism: Paenibacillus pabuli (Prokaryotes > Bacteria > Bacilli > Paenibacillus)
Derived from the reference map by orthology, which does not show that the pathway is active here.
Class: Metabolism > Amino acid metabolism

[Lysine biosynthesis, DAP aminotransferase pathway, aspartate => lysine (module M00527, complete in this genome)]
(1) L-Aspartate => 4-Phospho-L-aspartate. ATP + L-Aspartate <=> ADP + 4-Phospho-L-aspartate (R00480, EC 2.7.2.4). Catalysed by aspartate kinase: KET34_22955, dapG (KET34_12905).
(2) 4-Phospho-L-aspartate => L-Aspartate 4-semialdehyde. L-Aspartate 4-semialdehyde + Orthophosphate + NADP+ <=> 4-Phospho-L-aspartate + NADPH + H+ (R02291, EC 1.2.1.11). Catalysed by aspartate-semialdehyde dehydrogenase: asd (KET34_15050).
(3) L-Aspartate 4-semialdehyde => (2S,4S)-4-Hydroxy-2,3,4,5-tetrahydrodipicolinate. L-Aspartate 4-semialdehyde + Pyruvate <=> (2S,4S)-4-Hydroxy-2,3,4,5-tetrahydrodipicolinate + H2O (R10147, EC 4.3.3.7). Catalysed by 4-hydroxy-tetrahydrodipicolinate synthase: dapA (KET34_12910), dapA (KET34_20390).
(4) (2S,4S)-4-Hydroxy-2,3,4,5-tetrahydrodipicolinate => 2,3,4,5-Tetrahydrodipicolinate. 2,3,4,5-Tetrahydrodipicolinate + NAD+ + H2O <=> (2S,4S)-4-Hydroxy-2,3,4,5-tetrahydrodipicolinate + NADH + H+ (R04198, EC 1.17.1.8). Catalysed by 4-hydroxy-tetrahydrodipicolinate reductase: KET34_22015. Alternatively: 2,3,4,5-Tetrahydrodipicolinate + NADP+ + H2O <=> (2S,4S)-4-Hydroxy-2,3,4,5-tetrahydrodipicolinate + NADPH + H+ (R04199, EC 1.17.1.8). Catalysed by 4-hydroxy-tetrahydrodipicolinate reductase: KET34_22015.
(5) 2,3,4,5-Tetrahydrodipicolinate <=> LL-2,6-Diaminoheptanedioate. LL-2,6-Diaminoheptanedioate + 2-Oxoglutarate <=> 2,3,4,5-Tetrahydrodipicolinate + L-Glutamate + H2O (R07613, EC 2.6.1.83). Catalysed by LL-diaminopimelate aminotransferase: KET34_24065, KET34_25660.
(6) LL-2,6-Diaminoheptanedioate <=> meso-2,6-Diaminoheptanedioate (R02735, EC 5.1.1.7). Catalysed by diaminopimelate epimerase: KET34_23520.
(7) meso-2,6-Diaminoheptanedioate => L-Lysine. meso-2,6-Diaminoheptanedioate <=> L-Lysine + CO2 (R00451, EC 4.1.1.20). Catalysed by diaminopimelate decarboxylase: lysA (KET34_22645), lysA (KET34_02735).

[Lysine biosynthesis, succinyl-DAP pathway, aspartate => lysine (module M00016, partly present)]
(1) L-Aspartate => 4-Phospho-L-aspartate. Reaction R00480 (KET34_22955, dapG), as in step 1 of module M00527.
(2) 4-Phospho-L-aspartate => L-Aspartate 4-semialdehyde. Reaction R02291 (asd), as in step 2 of module M00527.
(3) L-Aspartate 4-semialdehyde => (2S,4S)-4-Hydroxy-2,3,4,5-tetrahydrodipicolinate. Reaction R10147 (dapA), as in step 3 of module M00527.
(4) (2S,4S)-4-Hydroxy-2,3,4,5-tetrahydrodipicolinate => 2,3,4,5-Tetrahydrodipicolinate. Reaction R04198 (KET34_22015), as in step 4 of module M00527. Alternatively: Reaction R04199 (KET34_22015), as in step 4 of module M00527.
(5) 2,3,4,5-Tetrahydrodipicolinate => N-Succinyl-2-L-amino-6-oxoheptanedioate. Reaction R04365. No gene is listed for this step.
(6) N-Succinyl-2-L-amino-6-oxoheptanedioate <=> N-Succinyl-LL-2,6-diaminoheptanedioate. N-Succinyl-LL-2,6-diaminoheptanedioate + 2-Oxoglutarate <=> N-Succinyl-2-L-amino-6-oxoheptanedioate + L-Glutamate (R04475, EC 2.6.1.17). Catalysed by acetylornithine/N-succinyldiaminopimelate aminotransferase: KET34_31065.
(7) N-Succinyl-LL-2,6-diaminoheptanedioate => LL-2,6-Diaminoheptanedioate. N-Succinyl-LL-2,6-diaminoheptanedioate + H2O <=> Succinate + LL-2,6-Diaminoheptanedioate (R02734, EC 3.5.1.18). Catalysed by succinyl-diaminopimelate desuccinylase: KET34_02965.
(8) LL-2,6-Diaminoheptanedioate <=> meso-2,6-Diaminoheptanedioate. Reaction R02735 (KET34_23520), as in step 6 of module M00527.
(9) meso-2,6-Diaminoheptanedioate => L-Lysine. Reaction R00451 (lysA), as in step 7 of module M00527.

[Further reactions]
2-Oxoadipate <=> L-2-Aminoadipate. L-2-Aminoadipate + 2-Oxoglutarate <=> 2-Oxoadipate + L-Glutamate (R01939, EC 2.6.1.39). Catalysed by 2-aminoadipate transaminase: KET34_24380, KET34_09865, KET34_16055.
L-2-Amino-6-oxoheptanedioate <=> meso-2,6-Diaminoheptanedioate. meso-2,6-Diaminoheptanedioate + NADP+ + H2O <=> L-2-Amino-6-oxoheptanedioate + Ammonia + NADPH + H+ (R02755, EC 1.4.1.16). Catalysed by diaminopimelate dehydrogenase: KET34_26085.
meso-2,6-Diaminoheptanedioate => UDP-N-acetylmuramoyl-L-alanyl-gamma-D-glutamyl-meso-2,6-diaminopimelate. ATP + UDP-N-acetylmuramoyl-L-alanyl-D-glutamate + meso-2,6-Diaminoheptanedioate <=> ADP + Orthophosphate + UDP-N-acetylmuramoyl-L-alanyl-gamma-D-glutamyl-meso-2,6-diaminopimelate (R02788, EC 6.3.2.13). Catalysed by UDP-N-acetylmuramoyl-L-alanyl-D-glutamate--2,6-diaminopimelate ligase: KET34_24195.
UDP-N-acetylmuramoyl-L-alanyl-gamma-D-glutamyl-meso-2,6-diaminopimelate => UDP-N-acetylmuramoyl-L-alanyl-D-glutamyl-6-carboxy-L-lysyl-D-alanyl-D-alanine. ATP + UDP-N-acetylmuramoyl-L-alanyl-gamma-D-glutamyl-meso-2,6-diaminopimelate + D-Alanyl-D-alanine <=> ADP + Orthophosphate + UDP-N-acetylmuramoyl-L-alanyl-D-glutamyl-6-carboxy-L-lysyl-D-alanyl-D-alanine (R04617, EC 6.3.2.10). Catalysed by UDP-N-acetylmuramoyl-tripeptide--D-alanyl-D-alanine ligase: KET34_24190.
L-Homoserine <=> L-Aspartate 4-semialdehyde. L-Homoserine + NAD+ <=> L-Aspartate 4-semialdehyde + NADH + H+ (R01773, EC 1.1.1.3). Catalysed by homoserine dehydrogenase: KET34_27645.
L-Homoserine <=> L-Aspartate 4-semialdehyde. L-Homoserine + NADP+ <=> L-Aspartate 4-semialdehyde + NADPH + H+ (R01775, EC 1.1.1.3). Catalysed by homoserine dehydrogenase: KET34_27645.

[Modules complete in this genome]
Lysine biosynthesis, DAP dehydrogenase pathway, aspartate => lysine (M00526)
Lysine biosynthesis, DAP aminotransferase pathway, aspartate => lysine (M00527)
